Organism: Nyctereutes procyonoides. Proteins placed by automatic annotation (unreviewed entries).

Member: deoxyhypusine monooxygenase (EC 1.14.99.29). Genes: DOHH (NYPRO_LOCUS18610, A0A811ZAR9)
  [eIF5A protein]-deoxyhypusine + AH2 + O2 = [eIF5A protein]-hypusine + A + H2O [RHEA:14101]

Pathway: eIF5A hypusination (protein modification) in Nyctereutes procyonoides.
